# Med11
Organism: Rattus norvegicus (translated from human by orthology)
Evidence: text mining, prediction, high-throughput screens or automatic expansion of pathway diagrams; not curated as such by hand
Identifier: A0A0G2K2A7

Text-mined or predicted regulation:
1. A6HC66 regulates transcription of Med11 [HTRIdb, PAZAR, DoRothEA confidence D; PMID 19828020]
2. Transcription factors without a cited paper, each regulates transcription of Med11: A0A8I5ZMQ8, Ets1, Hnf4a, Mitf, Tfap2c [PAZAR, DoRothEA confidence D]; A6IYS9 [ARACNe-GTEx, ReMap, DoRothEA confidence C]; A6KIC0, Tgif2 [ReMap, DoRothEA confidence D]; Six5 [ENCODE-proximal]